ecModel (Yeast-Species-GEMs, ec_Dekkera_bruxellensis_GEM): genome-scale metabolic model of Brettanomyces bruxellensis
The Consensus Genome-Scale Metabolic Model of Yeast

The model has 6124 reactions, 3084 metabolites and 970 genes. Metabolites by compartment: cytoplasm 1176, mitochondrion 327, endoplasmic reticulum membrane 267, extracellular 262, lipid particle 145, mitochondrial membrane 145, endoplasmic reticulum 136, cell envelope 129, peroxisome 123, Golgi membrane 87, nucleus 86, vacuolar membrane 86, Golgi 61, vacuole 54.

Subsystems (reactions, genes):
- Reactions with no subsystem: 3295, 604
- Glycerophospholipid metabolism: 726, 32
- Biosynthesis of secondary metabolites: 688, 240
- Exchange and demand reactions: 494, 0
- Glycerolipid metabolism: 450, 21
- Biosynthesis of antibiotics: 413, 175
- Biosynthesis of amino acids: 219, 96
- Phosphatidylinositol signaling system: 192, 17
- Inositol phosphate metabolism: 191, 18
- Carbon metabolism: 190, 78
- Fatty acid degradation: 119, 12
- Fatty acid metabolism: 119, 18
- Gluconeogenesis: 118, 44
- Glycolysis: 118, 44
- Purine metabolism: 116, 52
- 2-Oxocarboxylic acid metabolism: 115, 32
- Steroid biosynthesis: 109, 23
- Peroxisome: 104, 15
- Biosynthesis of unsaturated fatty acids: 83, 9
- Pyrimidine metabolism: 80, 26
- Sphingolipid metabolism: 78, 10
- Tyrosine metabolism: 64, 19
- Cysteine and methionine metabolism: 63, 29
- Pyruvate metabolism: 55, 40
- Citrate cycle (TCA cycle): 55, 25
- Valine, leucine and isoleucine degradation: 50, 16
- Glyoxylate and dicarboxylate metabolism: 49, 20
- Glutathione metabolism: 48, 20
- Glycine, serine and threonine metabolism: 46, 27
- Fatty acid elongation: 45, 6
- Amino sugar and nucleotide sugar metabolism: 44, 22
- Phenylalanine, tyrosine and tryptophan biosynthesis: 42, 19
- Alanine, aspartate and glutamate metabolism: 42, 23
- Terpenoid backbone biosynthesis: 42, 13
- Fatty acid biosynthesis: 42, 9
- Arginine and proline metabolism: 40, 17
- Starch and sucrose metabolism: 36, 30
- Autophagy - yeast: 36, 12
- Fructose and mannose metabolism: 35, 18
- Pentose phosphate pathway: 35, 20
- Aminoacyl-tRNA biosynthesis: 34, 33
- Lysine biosynthesis: 33, 17
- Pantothenate and CoA biosynthesis: 33, 20
- MAPK signaling pathway - yeast: 33, 10
- Valine, leucine and isoleucine biosynthesis: 32, 10
- Phenylalanine metabolism: 30, 16
- Nicotinate and nicotinamide metabolism: 30, 20
- Arginine biosynthesis: 30, 14
- Tryptophan metabolism: 29, 15
- One carbon pool by folate: 29, 14
- Galactose metabolism: 29, 15
- Propanoate metabolism: 24, 18
- Endocytosis: 24, 2
- Oxidative phosphorylation: 23, 64
- Phagosome: 22, 16
- beta-Alanine metabolism: 18, 18
- Histidine metabolism: 18, 13
- Phosphonate and phosphinate metabolism: 18, 3
- Sulfur metabolism: 17, 41
- Butanoate metabolism: 17, 10
- Lysine degradation: 17, 10
- Thiamine metabolism: 16, 10
- Pentose and glucuronate interconversions: 16, 9
- Mitophagy - yeast: 16, 1
- AGE-RAGE signaling pathway in diabetic complications: 16, 1
- Selenocompound metabolism: 15, 10
- Porphyrin and chlorophyll metabolism: 14, 13
- Ubiquinone and other terpenoid-quinone biosynthesis: 13, 11
- Riboflavin metabolism: 11, 9
- Folate biosynthesis: 11, 7
- Biotin metabolism: 10, 7
- Glycosylphosphatidylinositol (GPI)-anchor biosynthesis: 10, 6
- ABC transporters: 10, 2
- Vitamin B6 metabolism: 8, 3
- RNA degradation: 8, 3
- Autophagy - other: 8, 2
- C5-Branched dibasic acid metabolism: 7, 3
- Synthesis and degradation of ketone bodies: 6, 2
- Meiosis - yeast: 5, 8
- Nitrogen metabolism: 4, 4
- Longevity regulating pathway - multiple species: 3, 6
- Monobactam biosynthesis: 3, 3
- N-Glycan biosynthesis: 3, 3
- Taurine and hypotaurine metabolism: 3, 3
- Sesquiterpenoid and triterpenoid biosynthesis: 3, 2
- Atrazine degradation: 2, 2
- Various types of N-glycan biosynthesis: 2, 4
- Other types of O-glycan biosynthesis: 2, 7
- Carbapenem biosynthesis: 2, 2
- Cell cycle - yeast: 1, 2
- Mannose type O-glycan biosynthesis: 1, 4
- Sulfur relay system: 1, 2

Biomass reaction biomass pseudoreaction: 55.3 ATP + 55.3 H2O + lipid + protein + carbohydrate + RNA + DNA + cofactor + ion => 55.3 ADP + biomass + 55.3 H+ + 55.3 phosphate